One subsystem of EMBL GEMs Microbulbifer yueqingensis CGMCC 1 10658, a genome-scale metabolic model of Microbulbifer yueqingensis CGMCC 1 10658: 21 reactions and 17 genes.
The model file names no subsystems; reactions are grouped by the subsystem or pathway that their identifiers have in BiGG, VMH, KEGG or MetaCyc, so a group may be only a fragment of its pathway.

reaction | equation | compartment | EC | gene rule | PMID
3-hydroxyisobutyryl-CoA hydrolase | H2O + (S)-3-Hydroxyisobutyryl-CoA → CoA + H+ + 3-Hydroxy-2-methylpropanoate | cytosol | 3.1.2.4 | - | -
3-hydroxyisobutyrate dehydrogenase | NAD+ + 3-Hydroxy-2-methylpropanoate → H+ + NADH + (S)-Methylmalonate semialdehyde | cytosol | 1.1.1.35 | WP_091510324.1 | -
Acetolactate synthase | H+ + 2 Pyruvate → (S)-2-Acetolactate + CO2 | cytosol | 2.2.1.6 | WP_091517086.1 and WP_091517089.1 | -
Ketol-acid reductoisomerase (2,3-dihydroxy-3-methylbutanoate) | (R)-2,3-Dihydroxy-3-methylbutanoate + NADP+ ⇌ (S)-2-Acetolactate + H+ + NADPH | cytosol | 1.1.1.86 | WP_091517092.1 | -
Acyl CoA dehydrogenase  isobutyryl CoA | O2 + 2 Isobutyryl-CoA → 2 H2O + 2 2-Methylprop-2-enoyl-CoA | cytosol | 1.3.99.2 | WP_091511505.1 | -
Dihydroxy-acid dehydratase (2,3-dihydroxy-3-methylbutanoate) | (R)-2,3-Dihydroxy-3-methylbutanoate → 3-Methyl-2-oxobutanoate + H2O | cytosol | 4.2.1.9 | WP_091510709.1 or WP_091516121.1 | -
2-isopropylmalate synthase | 3-Methyl-2-oxobutanoate + Acetyl-CoA + H2O → 3-Carboxy-3-hydroxy-4-methylpentanoate + CoA + H+ | cytosol | 2.3.3.13 | WP_091508587.1 | -
2-isopropylmalate hydratase | 2-Isopropylmaleate + H2O ⇌ 3-Carboxy-3-hydroxy-4-methylpentanoate | cytosol | 4.2.1.33 | WP_091507293.1 and WP_091507296.1 | -
Valine dehydrogenase | H2O + NAD+ + L-Valine ⇌ 3-Methyl-2-oxobutanoate + H+ + NADH + Ammonium | cytosol | 1.4.1.23, 1.4.1.9 | WP_091506520.1 | -
Valine transaminase | 2-Oxoglutarate + L-Valine ⇌ 3-Methyl-2-oxobutanoate + L-Glutamate | cytosol | 2.6.1.6 | WP_091508835.1 or WP_091510700.1 | -
Isoleucine transaminase | 2-Oxoglutarate + L-Isoleucine ⇌ (S)-3-Methyl-2-oxopentanoate + L-Glutamate | cytosol | 2.6.1.42 | WP_091508835.1 or WP_091510700.1 | -
Leucine transaminase | 2-Oxoglutarate + L-Leucine ⇌ 4-Methyl-2-oxopentanoate + L-Glutamate | cytosol | 2.6.1.67 | WP_091508835.1 | -
Leucine transaminase (irreversible) | 4-Methyl-2-oxopentanoate + L-Glutamate → 2-Oxoglutarate + L-Leucine | cytosol | 2.6.1.67 | WP_091510700.1 | -
L leucine dehydrogenase | H2O + L-Leucine + NAD+ ⇌ 4-Methyl-2-oxopentanoate + H+ + NADH + Ammonium | cytosol | 1.4.1.9 | WP_091506520.1 | -
3-isopropylmalate dehydrogenase | 3-Carboxy-2-hydroxy-4-methylpentanoate + NAD+ → 3-Carboxy-4-methyl-2-oxopentanoate + H+ + NADH | cytosol | 1.1.1.85 | WP_091507290.1 | -
2-Oxo-4-methyl-3-carboxypentanoate decarboxylation | 3-Carboxy-4-methyl-2-oxopentanoate + H+ → 4-Methyl-2-oxopentanoate + CO2 | cytosol | 1.1.1.85 | none (spontaneous) | -
3-isopropylmalate dehydratase | 3-Carboxy-2-hydroxy-4-methylpentanoate ⇌ 2-Isopropylmaleate + H2O | cytosol | 4.2.1.33 | WP_091507293.1 and WP_091507296.1 | -
L-threonine deaminase | L-Threonine → 2-Oxobutanoate + Ammonium | cytosol | 4.3.1.19 | WP_091508913.1 or WP_091510820.1 or WP_091511563.1 | -
2-aceto-2-hydroxybutanoate synthase | 2-Oxobutanoate + H+ + Pyruvate → (S)-2-Aceto-2-hydroxybutanoate + CO2 | cytosol | 2.2.1.6 | WP_091517086.1 and WP_091517089.1 | -
Ketol-acid reductoisomerase (2-Acetolactate) | (S)-2-Aceto-2-hydroxybutanoate + H+ + NADPH ⇌ (R)-2,3-Dihydroxy-3-methylpentanoate + NADP+ | cytosol | 1.1.1.86 | WP_091517092.1 | -
Dihydroxy-acid dehydratase (2,3-dihydroxy-3-methylpentanoate) | (R)-2,3-Dihydroxy-3-methylpentanoate → (S)-3-Methyl-2-oxopentanoate + H2O | cytosol | 4.2.1.9 | WP_091510709.1 or WP_091516121.1 | -

Genes: WP_091517086.1, WP_091517089.1, WP_091511505.1, WP_091510709.1, WP_091516121.1, WP_091510324.1, WP_091508835.1, WP_091510700.1, WP_091507290.1, WP_091507293.1, WP_091507296.1, WP_091508587.1, WP_091517092.1, WP_091506520.1, WP_091508913.1, WP_091510820.1, WP_091511563.1

Subsystem: Valine, leucine, and isoleucine metabolism